A KEGG organism pathway
Organism: Natronobacterium gregoryi (Prokaryotes > Archaea > Methanobacteriota > Natronobacterium)
Genes are placed on KEGG's reference pathway by orthology. The organism may not use every step.

[Genes]
Natgr_1200: DNA-directed RNA polymerase subunit
Natgr_1199: DNA-directed RNA polymerase, beta subunit/140 kD subunit [K03045; EC 2.7.7.6]
Natgr_1201: DNA-directed RNA polymerase subunit A'' [K03041; EC 2.7.7.6]
Natgr_1202: DNA-directed RNA polymerase, subunit A'''' [K03042; EC 2.7.7.6]
Natgr_2554: DNA-directed RNA polymerase, alpha subunit/40 kD subunit [K03047; EC 2.7.7.6]
[EC:2.7.7.6]
Natgr_0049: DNA-directed RNA polymerase, subunit L [K03056; EC 2.7.7.6]
Natgr_2315: DNA-directed RNA polymerase subunit E' [K03049; EC 2.7.7.6]
Natgr_2148: hypothetical protein [K03051; EC 2.7.7.6]
Natgr_1198: DNA-directed RNA polymerase, subunit H, RpoH/RPB5 [K03053; EC 2.7.7.6]
Natgr_2560: DNA-directed RNA polymerase, subunit K/omega [K03055; EC 2.7.7.6]
Natgr_2559: DNA-directed RNA polymerase, subunit N (RpoN/RPB10) [K03058; EC 2.7.7.6]
Natgr_0844: DNA-directed RNA polymerase, subunit RPC10 (contains C4-type Zn-finger) [K03059; EC 2.7.7.6]

Name of this pathway: RNA polymerase - Natronobacterium gregoryi
KEGG pathway nge03020
Class: Genetic Information Processing > Transcription
